Organism: Utricularia gibba
Source: MapMan bin assignment (PLAZA 5.0)

Genes assigned to this bin (3):
- unitig_22.g6277
- unitig_62.g23643
- unitig_8.g3042

MapMan bin: Protein modification > phosphorylation > STE protein kinase superfamily > protein kinase (MAP4K)
Identifier: 18.4.2.3
Parent bin: Protein modification > phosphorylation > STE protein kinase superfamily
